Sobic.003G379000 targets (part 2 of 2)
Sorghum bicolor, PlantRegMap

Method: promoter scan with the factor's binding motif, no further support

Genes with the motif in their promoter, continued:
Sobic.004G208201, Sobic.004G208301, Sobic.004G210000, Sobic.004G210300, Sobic.004G212350, Sobic.004G217900, Sobic.004G218000, Sobic.004G222800, Sobic.004G224000, Sobic.004G224200, Sobic.004G225200, Sobic.004G230000, Sobic.004G230650, Sobic.004G231600, Sobic.004G233100, Sobic.004G235700, Sobic.004G235750, Sobic.004G235851, Sobic.004G239800, Sobic.004G240600, Sobic.004G243600, Sobic.004G244000, Sobic.004G248800, Sobic.004G250800, Sobic.004G252300,
Sobic.004G252500, Sobic.004G259800, Sobic.004G261800, Sobic.004G263800, Sobic.004G264700, Sobic.004G264800, Sobic.004G266000, Sobic.004G266900, Sobic.004G268400, Sobic.004G269600, Sobic.004G270500, Sobic.004G272900, Sobic.004G274100, Sobic.004G274700, Sobic.004G275400, Sobic.004G278300, Sobic.004G278400, Sobic.004G282933, Sobic.004G283500, Sobic.004G283600, Sobic.004G285000, Sobic.004G285900, Sobic.004G286200, Sobic.004G289000, Sobic.004G289100,
Sobic.004G289500, Sobic.004G292866, Sobic.004G294900, Sobic.004G298200, Sobic.004G300900, Sobic.004G301250, Sobic.004G306300, Sobic.004G306900, Sobic.004G308700, Sobic.004G309600, Sobic.004G310800, Sobic.004G311300, Sobic.004G312800, Sobic.004G315000, Sobic.004G315100, Sobic.004G315900, Sobic.004G318400, Sobic.004G318900, Sobic.004G319600, Sobic.004G320500, Sobic.004G321200, Sobic.004G321400, Sobic.004G321500, Sobic.004G322600, Sobic.004G322650,
Sobic.004G322700, Sobic.004G325400, Sobic.004G327900, Sobic.004G328601, Sobic.004G330300, Sobic.004G330400, Sobic.004G331000, Sobic.004G331800, Sobic.004G332000, Sobic.004G332200, Sobic.004G332800, Sobic.004G334501, Sobic.004G335100, Sobic.004G335500, Sobic.004G339300, Sobic.004G340300, Sobic.004G340500, Sobic.004G342200, Sobic.004G342400, Sobic.004G343600, Sobic.004G343700, Sobic.004G345001, Sobic.004G347300, Sobic.004G347800, Sobic.004G347900,
Sobic.004G349400, Sobic.004G349500, Sobic.004G350200, Sobic.004G352400, Sobic.004G352900, Sobic.004G353300, Sobic.004G355000, Sobic.004G356700, Sobic.004G357100, Sobic.004G359100, Sobic.004G359150, Sobic.005G009100, Sobic.005G014800, Sobic.005G017900, Sobic.005G018200, Sobic.005G018900, Sobic.005G019200, Sobic.005G019250, Sobic.005G023000, Sobic.005G023100, Sobic.005G024200, Sobic.005G025300, Sobic.005G026200, Sobic.005G028500, Sobic.005G028600,
Sobic.005G030200, Sobic.005G030300, Sobic.005G030700, Sobic.005G033700, Sobic.005G038600, Sobic.005G040900, Sobic.005G043900, Sobic.005G044600, Sobic.005G044800, Sobic.005G046700, Sobic.005G051300, Sobic.005G054300, Sobic.005G056201, Sobic.005G058600, Sobic.005G059900, Sobic.005G060100, Sobic.005G060300, Sobic.005G062000, Sobic.005G062700, Sobic.005G062800, Sobic.005G065100, Sobic.005G066800, Sobic.005G067800, Sobic.005G068101, Sobic.005G068500,
Sobic.005G071000, Sobic.005G072700, Sobic.005G078066, Sobic.005G078600, Sobic.005G080000, Sobic.005G084800, Sobic.005G085200, Sobic.005G087400, Sobic.005G087500, Sobic.005G088800, Sobic.005G089300, Sobic.005G090800, Sobic.005G091400, Sobic.005G091900, Sobic.005G093500, Sobic.005G093600, Sobic.005G096300, Sobic.005G098600, Sobic.005G101000, Sobic.005G101200, Sobic.005G102451, Sobic.005G102500, Sobic.005G102700, Sobic.005G102750, Sobic.005G104300,
Sobic.005G104600, Sobic.005G105600, Sobic.005G106101, Sobic.005G106900, Sobic.005G107250, Sobic.005G108801, Sobic.005G110415, Sobic.005G110900, Sobic.005G114600, Sobic.005G115200, Sobic.005G115350, Sobic.005G115800, Sobic.005G116100, Sobic.005G116500, Sobic.005G118400, Sobic.005G119250, Sobic.005G120700, Sobic.005G121700, Sobic.005G124300, Sobic.005G124350, Sobic.005G126501, Sobic.005G126600, Sobic.005G127000, Sobic.005G128900, Sobic.005G130900,
Sobic.005G133166, Sobic.005G134501, Sobic.005G135000, Sobic.005G138800, Sobic.005G139500, Sobic.005G141100, Sobic.005G142000, Sobic.005G143400, Sobic.005G144101, Sobic.005G145400, Sobic.005G146966, Sobic.005G147500, Sobic.005G148950, Sobic.005G149400, Sobic.005G150200, Sobic.005G154100, Sobic.005G156900, Sobic.005G160300, Sobic.005G163450, Sobic.005G163600, Sobic.005G165201, Sobic.005G165566, Sobic.005G166432, Sobic.005G168500, Sobic.005G168900,
Sobic.005G169900, Sobic.005G171900, Sobic.005G172000, Sobic.005G172100, Sobic.005G176100, Sobic.005G177700, Sobic.005G178100, Sobic.005G178200, Sobic.005G179100, Sobic.005G180850, Sobic.005G182400, Sobic.005G183200, Sobic.005G187300, Sobic.005G192100, Sobic.005G193600, Sobic.005G193900, Sobic.005G196100, Sobic.005G198100, Sobic.005G198600, Sobic.005G198901, Sobic.005G205800, Sobic.005G206400, Sobic.005G207600, Sobic.005G207800, Sobic.005G208700,
Sobic.005G209000, Sobic.005G209900, Sobic.005G210100, Sobic.005G210350, Sobic.005G212700, Sobic.005G213700, Sobic.005G215100, Sobic.005G216300, Sobic.005G216833, Sobic.005G217000, Sobic.005G220000, Sobic.005G224800, Sobic.005G226700, Sobic.005G228900, Sobic.005G229000, Sobic.005G229600, Sobic.005G229800, Sobic.005G230000, Sobic.005G230400, Sobic.005G230500, Sobic.005G230600, Sobic.006G000700, Sobic.006G001700, Sobic.006G001800, Sobic.006G001900,
Sobic.006G004400, Sobic.006G005950, Sobic.006G006450, Sobic.006G007600, Sobic.006G007900, Sobic.006G008000, Sobic.006G009300, Sobic.006G010800, Sobic.006G012100, Sobic.006G013800, Sobic.006G014566, Sobic.006G016600, Sobic.006G021400, Sobic.006G024600, Sobic.006G025550, Sobic.006G027500, Sobic.006G029100, Sobic.006G029300, Sobic.006G029550, Sobic.006G030001, Sobic.006G031000, Sobic.006G031600, Sobic.006G032900, Sobic.006G034100, Sobic.006G037050,
Sobic.006G038700, Sobic.006G040000, Sobic.006G041266, Sobic.006G041800, Sobic.006G041866, Sobic.006G043300, Sobic.006G043400, Sobic.006G044400, Sobic.006G045200, Sobic.006G045800, Sobic.006G045901, Sobic.006G047400, Sobic.006G049600, Sobic.006G050400, Sobic.006G051300, Sobic.006G051850, Sobic.006G053500, Sobic.006G054700, Sobic.006G058100, Sobic.006G059100, Sobic.006G064000, Sobic.006G071628, Sobic.006G075100, Sobic.006G077000, Sobic.006G077100,
Sobic.006G078350, Sobic.006G085601, Sobic.006G085900, Sobic.006G088450, Sobic.006G088820, Sobic.006G089101, Sobic.006G089601, Sobic.006G091000, Sobic.006G091700, Sobic.006G092600, Sobic.006G094800, Sobic.006G096800, Sobic.006G099400, Sobic.006G101800, Sobic.006G102600, Sobic.006G106600, Sobic.006G113600, Sobic.006G114400, Sobic.006G115700, Sobic.006G115800, Sobic.006G120800, Sobic.006G121400, Sobic.006G123400, Sobic.006G123650, Sobic.006G125700,
Sobic.006G128266, Sobic.006G135200, Sobic.006G136500, Sobic.006G137700, Sobic.006G138300, Sobic.006G139200, Sobic.006G139700, Sobic.006G140600, Sobic.006G142500, Sobic.006G143750, Sobic.006G145901, Sobic.006G146800, Sobic.006G147101, Sobic.006G150100, Sobic.006G151200, Sobic.006G152200, Sobic.006G154000, Sobic.006G155100, Sobic.006G155400, Sobic.006G158700, Sobic.006G159600, Sobic.006G160100, Sobic.006G167700, Sobic.006G179100, Sobic.006G179400,
Sobic.006G187800, Sobic.006G190800, Sobic.006G191000, Sobic.006G193100, Sobic.006G195500, Sobic.006G196900, Sobic.006G199400, Sobic.006G200400, Sobic.006G200901, Sobic.006G203600, Sobic.006G207500, Sobic.006G207600, Sobic.006G209850, Sobic.006G210100, Sobic.006G211600, Sobic.006G215100, Sobic.006G215800, Sobic.006G215900, Sobic.006G216600, Sobic.006G217200, Sobic.006G220200, Sobic.006G226200, Sobic.006G228000, Sobic.006G228200, Sobic.006G229800,
Sobic.006G232800, Sobic.006G234466, Sobic.006G241500, Sobic.006G242000, Sobic.006G242900, Sobic.006G245900, Sobic.006G246100, Sobic.006G246200, Sobic.006G246900, Sobic.006G247300, Sobic.006G247900, Sobic.006G248100, Sobic.006G249400, Sobic.006G250000, Sobic.006G250100, Sobic.006G254500, Sobic.006G254600, Sobic.006G255800, Sobic.006G256000, Sobic.006G256100, Sobic.006G260900, Sobic.006G261000, Sobic.006G261200, Sobic.006G261700, Sobic.006G269800,
Sobic.006G270800, Sobic.006G272600, Sobic.006G272700, Sobic.006G273400, Sobic.006G275600, Sobic.006G278700, Sobic.006G279800, Sobic.006G280100, Sobic.006G280800, Sobic.007G000100, Sobic.007G001800, Sobic.007G002200, Sobic.007G003100, Sobic.007G003200, Sobic.007G004500, Sobic.007G005400, Sobic.007G005900, Sobic.007G006100, Sobic.007G006400, Sobic.007G008600, Sobic.007G010900, Sobic.007G012800, Sobic.007G014700, Sobic.007G017200, Sobic.007G019700,
Sobic.007G021700, Sobic.007G022900, Sobic.007G026400, Sobic.007G027400, Sobic.007G031800, Sobic.007G032500, Sobic.007G038600, Sobic.007G041800, Sobic.007G041900, Sobic.007G043600, Sobic.007G045600, Sobic.007G047300, Sobic.007G047500, Sobic.007G048800, Sobic.007G049766, Sobic.007G051400, Sobic.007G051600, Sobic.007G054200, Sobic.007G060100, Sobic.007G060300, Sobic.007G061600, Sobic.007G063200, Sobic.007G064250, Sobic.007G065900, Sobic.007G066050,
Sobic.007G066908, Sobic.007G066932, Sobic.007G067350, Sobic.007G069200, Sobic.007G070500, Sobic.007G071000, Sobic.007G072600, Sobic.007G077466, Sobic.007G077832, Sobic.007G079200, Sobic.007G080100, Sobic.007G080500, Sobic.007G081800, Sobic.007G082700, Sobic.007G085001, Sobic.007G087000, Sobic.007G090460, Sobic.007G090475, Sobic.007G091800, Sobic.007G092200, Sobic.007G092400, Sobic.007G092700, Sobic.007G093400, Sobic.007G094801, Sobic.007G097800,
Sobic.007G099900, Sobic.007G103666, Sobic.007G107100, Sobic.007G107400, Sobic.007G107850, Sobic.007G107900, Sobic.007G108200, Sobic.007G111800, Sobic.007G112832, Sobic.007G116200, Sobic.007G118500, Sobic.007G118600, Sobic.007G119200, Sobic.007G119700, Sobic.007G119800, Sobic.007G120000, Sobic.007G120100, Sobic.007G120401, Sobic.007G120700, Sobic.007G121650, Sobic.007G123350, Sobic.007G125900, Sobic.007G126800, Sobic.007G127100, Sobic.007G129300,
Sobic.007G133000, Sobic.007G138501, Sobic.007G139100, Sobic.007G139200, Sobic.007G140900, Sobic.007G142200, Sobic.007G142500, Sobic.007G146400, Sobic.007G146900, Sobic.007G148700, Sobic.007G149800, Sobic.007G149900, Sobic.007G152000, Sobic.007G162500, Sobic.007G163400, Sobic.007G164000, Sobic.007G164400, Sobic.007G168400, Sobic.007G175200, Sobic.007G176500, Sobic.007G176800, Sobic.007G180000, Sobic.007G182500, Sobic.007G184800, Sobic.007G186900,
Sobic.007G187200, Sobic.007G190100, Sobic.007G190800, Sobic.007G190901, Sobic.007G192900, Sobic.007G193200, Sobic.007G194800, Sobic.007G199300, Sobic.007G201700, Sobic.007G202480, Sobic.007G204200, Sobic.007G205000, Sobic.007G205400, Sobic.007G206600, Sobic.007G208700, Sobic.007G209400, Sobic.007G210000, Sobic.007G211600, Sobic.007G211800, Sobic.007G213000, Sobic.007G213800, Sobic.007G215100, Sobic.007G215900, Sobic.007G216500, Sobic.007G217000,
Sobic.007G218500, Sobic.007G219700, Sobic.007G220000, Sobic.007G221000, Sobic.007G224100, Sobic.007G224200, Sobic.007G226100, Sobic.007G226300, Sobic.008G002000, Sobic.008G005700, Sobic.008G006200, Sobic.008G006400, Sobic.008G007800, Sobic.008G009100, Sobic.008G009700, Sobic.008G010800, Sobic.008G011700, Sobic.008G013600, Sobic.008G015600, Sobic.008G018200, Sobic.008G020500, Sobic.008G021300, Sobic.008G022701, Sobic.008G023000, Sobic.008G023200,
Sobic.008G026500, Sobic.008G027000, Sobic.008G028700, Sobic.008G029850, Sobic.008G029900, Sobic.008G032200, Sobic.008G032300, Sobic.008G034400, Sobic.008G035000, Sobic.008G036000, Sobic.008G038100, Sobic.008G038500, Sobic.008G041600, Sobic.008G042250, Sobic.008G043200, Sobic.008G043800, Sobic.008G044100, Sobic.008G045700, Sobic.008G045900, Sobic.008G046900, Sobic.008G049250, Sobic.008G050200, Sobic.008G051000, Sobic.008G051100, Sobic.008G053200,
Sobic.008G054000, Sobic.008G054700, Sobic.008G054900, Sobic.008G058400, Sobic.008G058600, Sobic.008G058900, Sobic.008G059700, Sobic.008G065932, Sobic.008G066501, Sobic.008G078100, Sobic.008G078966, Sobic.008G079032, Sobic.008G079700, Sobic.008G079766, Sobic.008G080700, Sobic.008G081100, Sobic.008G082300, Sobic.008G082400, Sobic.008G083300, Sobic.008G084100, Sobic.008G085700, Sobic.008G087900, Sobic.008G088806, Sobic.008G088836, Sobic.008G090300,
Sobic.008G091300, Sobic.008G093000, Sobic.008G095200, Sobic.008G095633, Sobic.008G095766, Sobic.008G096150, Sobic.008G096401, Sobic.008G096900, Sobic.008G097100, Sobic.008G098230, Sobic.008G098600, Sobic.008G098700, Sobic.008G104601, Sobic.008G105300, Sobic.008G106301, Sobic.008G106550, Sobic.008G110500, Sobic.008G113700, Sobic.008G115000, Sobic.008G115400, Sobic.008G115900, Sobic.008G116000, Sobic.008G116700, Sobic.008G117400, Sobic.008G118000,
Sobic.008G118700, Sobic.008G124733, Sobic.008G127933, Sobic.008G133900, Sobic.008G134600, Sobic.008G134800, Sobic.008G135000, Sobic.008G136601, Sobic.008G141200, Sobic.008G141833, Sobic.008G142100, Sobic.008G145900, Sobic.008G146501, Sobic.008G147000, Sobic.008G151432, Sobic.008G152300, Sobic.008G154500, Sobic.008G157950, Sobic.008G161700, Sobic.008G161800, Sobic.008G163900, Sobic.008G164600, Sobic.008G165100, Sobic.008G167600, Sobic.008G169400,
Sobic.008G170400, Sobic.008G171900, Sobic.008G173300, Sobic.008G173601, Sobic.008G173700, Sobic.008G175100, Sobic.008G177100, Sobic.008G181050, Sobic.008G182000, Sobic.008G182700, Sobic.008G187632, Sobic.008G188400, Sobic.008G190800, Sobic.008G192800, Sobic.008G193400, Sobic.009G003600, Sobic.009G005500, Sobic.009G006100, Sobic.009G009500, Sobic.009G010000, Sobic.009G011500, Sobic.009G011700, Sobic.009G012800, Sobic.009G014100, Sobic.009G016800,
Sobic.009G017300, Sobic.009G017500, Sobic.009G018000, Sobic.009G020950, Sobic.009G022100, Sobic.009G024800, Sobic.009G025400, Sobic.009G028100, Sobic.009G028650, Sobic.009G028901, Sobic.009G030300, Sobic.009G033600, Sobic.009G034600, Sobic.009G035700, Sobic.009G036300, Sobic.009G037050, Sobic.009G041000, Sobic.009G041400, Sobic.009G042900, Sobic.009G044700, Sobic.009G046900, Sobic.009G047000, Sobic.009G047400, Sobic.009G047800, Sobic.009G048300,
Sobic.009G048532, Sobic.009G050800, Sobic.009G053300, Sobic.009G056200, Sobic.009G058400, Sobic.009G063500, Sobic.009G069800, Sobic.009G070033, Sobic.009G070100, Sobic.009G071500, Sobic.009G073800, Sobic.009G075000, Sobic.009G077250, Sobic.009G079400, Sobic.009G079900, Sobic.009G079975, Sobic.009G080600, Sobic.009G080700, Sobic.009G082100, Sobic.009G085900, Sobic.009G088100, Sobic.009G092100, Sobic.009G093900, Sobic.009G096100, Sobic.009G100050,
Sobic.009G100300, Sobic.009G101000, Sobic.009G102100, Sobic.009G104000, Sobic.009G104700, Sobic.009G104900, Sobic.009G107200, Sobic.009G109700, Sobic.009G111600, Sobic.009G113400, Sobic.009G114600, Sobic.009G115100, Sobic.009G115950, Sobic.009G116300, Sobic.009G119400, Sobic.009G120100, Sobic.009G125000, Sobic.009G126900, Sobic.009G127300, Sobic.009G127500, Sobic.009G129600, Sobic.009G130700, Sobic.009G134900, Sobic.009G138700, Sobic.009G140300,
Sobic.009G143000, Sobic.009G143600, Sobic.009G144200, Sobic.009G150300, Sobic.009G152140, Sobic.009G152800, Sobic.009G155500, Sobic.009G155600, Sobic.009G155700, Sobic.009G156000, Sobic.009G158100, Sobic.009G158150, Sobic.009G159900, Sobic.009G161500, Sobic.009G162200, Sobic.009G166700, Sobic.009G170550, Sobic.009G170800, Sobic.009G173900, Sobic.009G174000, Sobic.009G176333, Sobic.009G176900, Sobic.009G177300, Sobic.009G180000, Sobic.009G180100,
Sobic.009G180200, Sobic.009G180500, Sobic.009G181000, Sobic.009G186500, Sobic.009G187100, Sobic.009G188700, Sobic.009G188900, Sobic.009G191800, Sobic.009G192700, Sobic.009G194801, Sobic.009G198500, Sobic.009G200500, Sobic.009G202700, Sobic.009G205100, Sobic.009G207000, Sobic.009G209150, Sobic.009G215500, Sobic.009G218900, Sobic.009G220200, Sobic.009G220250, Sobic.009G221400, Sobic.009G223500, Sobic.009G225700, Sobic.009G227700, Sobic.009G231700,
Sobic.009G232700, Sobic.009G237900, Sobic.009G245000, Sobic.009G245101, Sobic.009G246000, Sobic.009G246100, Sobic.009G248300, Sobic.009G249200, Sobic.009G251700, Sobic.009G253000, Sobic.009G253900, Sobic.009G255600, Sobic.009G255800, Sobic.009G256100, Sobic.009G256400, Sobic.009G260700, Sobic.010G000600, Sobic.010G001100, Sobic.010G001500, Sobic.010G002500, Sobic.010G005000, Sobic.010G005200, Sobic.010G005700, Sobic.010G007100, Sobic.010G008100,
Sobic.010G008600, Sobic.010G009700, Sobic.010G009800, Sobic.010G012300, Sobic.010G014100, Sobic.010G014800, Sobic.010G016800, Sobic.010G019000, Sobic.010G020000, Sobic.010G022700, Sobic.010G022850, Sobic.010G026100, Sobic.010G026400, Sobic.010G027400, Sobic.010G028300, Sobic.010G030500, Sobic.010G030800, Sobic.010G032400, Sobic.010G033500, Sobic.010G035100, Sobic.010G036601, Sobic.010G036800, Sobic.010G039800, Sobic.010G041600, Sobic.010G041900,
Sobic.010G043300, Sobic.010G043700, Sobic.010G045700, Sobic.010G046801, Sobic.010G046900, Sobic.010G048400, Sobic.010G048600, Sobic.010G050900, Sobic.010G052500, Sobic.010G054150, Sobic.010G055200, Sobic.010G055300, Sobic.010G055400, Sobic.010G058900, Sobic.010G059100, Sobic.010G059400, Sobic.010G063700, Sobic.010G067100, Sobic.010G067600, Sobic.010G070300, Sobic.010G075900, Sobic.010G076500, Sobic.010G077000, Sobic.010G077275, Sobic.010G077500,
Sobic.010G078700, Sobic.010G080750, Sobic.010G082600, Sobic.010G082700, Sobic.010G083550, Sobic.010G085400, Sobic.010G091333, Sobic.010G092801, Sobic.010G093100, Sobic.010G099700, Sobic.010G100300, Sobic.010G105400, Sobic.010G109400, Sobic.010G117600, Sobic.010G117850, Sobic.010G121300, Sobic.010G122300, Sobic.010G122900, Sobic.010G125100, Sobic.010G131950, Sobic.010G133566, Sobic.010G136700, Sobic.010G141400, Sobic.010G142132, Sobic.010G143633,
Sobic.010G145000, Sobic.010G146100, Sobic.010G146500, Sobic.010G147700, Sobic.010G152200, Sobic.010G155901, Sobic.010G156700, Sobic.010G158050, Sobic.010G160300, Sobic.010G160400, Sobic.010G160850, Sobic.010G163600, Sobic.010G166000, Sobic.010G168100, Sobic.010G168800, Sobic.010G169950, Sobic.010G170700, Sobic.010G171000, Sobic.010G172800, Sobic.010G173400, Sobic.010G179600, Sobic.010G179900, Sobic.010G182300, Sobic.010G182600, Sobic.010G185400,
Sobic.010G185850, Sobic.010G186600, Sobic.010G188100, Sobic.010G189300, Sobic.010G191800, Sobic.010G192200, Sobic.010G193501, Sobic.010G195200, Sobic.010G196100, Sobic.010G196700, Sobic.010G200900, Sobic.010G201900, Sobic.010G202000, Sobic.010G203200, Sobic.010G205000, Sobic.010G205200, Sobic.010G205300, Sobic.010G207450, Sobic.010G208750, Sobic.010G211100, Sobic.010G211800, Sobic.010G213600, Sobic.010G216901, Sobic.010G218100, Sobic.010G219800,
Sobic.010G219900, Sobic.010G222800, Sobic.010G224800, Sobic.010G227400, Sobic.010G230100, Sobic.010G231500, Sobic.010G231900, Sobic.010G235200, Sobic.010G235500, Sobic.010G236300, Sobic.010G239033, Sobic.010G239300, Sobic.010G239400, Sobic.010G239800, Sobic.010G241400, Sobic.010G243400, Sobic.010G245000, Sobic.010G247100, Sobic.010G247400, Sobic.010G247750, Sobic.010G249200, Sobic.010G251400, Sobic.010G253100, Sobic.010G253901, Sobic.010G255100,
Sobic.010G255200, Sobic.010G257100, Sobic.010G260700, Sobic.010G264400, Sobic.010G265300, Sobic.010G267600, Sobic.010G269500, Sobic.010G270800, Sobic.010G271000, Sobic.010G273100, Sobic.010G273800, Sobic.010G274400, Sobic.010G276400, Sobic.010G276500, Sobic.010G277200, Sobic.010G277800, Sobic.K002300, Sobic.K009600, Sobic.K021301
